Pathway: Novobiocin biosynthesis - Sediminispirochaeta smaragdinae
KEGG pathway ssm00401
Organism: Sediminispirochaeta smaragdinae (Prokaryotes > Bacteria > Spirochaetota > Sediminispirochaeta)
Genes are placed on KEGG's reference pathway by orthology. The organism may not use every step.
Class: Metabolism > Biosynthesis of other secondary metabolites

Reactions:
  L-Tyrosine <=> 3-(4-Hydroxyphenyl)pyruvate. L-Tyrosine + 2-Oxoglutarate <=> 3-(4-Hydroxyphenyl)pyruvate + L-Glutamate (R00734, EC 2.6.1.1, 2.6.1.9). Catalysed by aspartate aminotransferase: Spirs_3996; histidinol-phosphate aminotransferase: Spirs_2272; aspartate aminotransferase: Spirs_0233.
